MapMan bin: tetrapyrrole synthesis > uroporphyrinogen decarboxylase
Species: Physcomitrium patens
Database: MapMan bin assignment (MapMan 3, cosmoss V1.6)
Identifier: 19.7
Parent bin: tetrapyrrole synthesis

Genes assigned to this bin (5):
Pp1s114_123V6.1, Pp1s114_123V6.2, Pp1s3_96V6.1, Pp1s3_96V6.2, Pp1s5_369V6.1
